Protein homeostasis > ubiquitin-proteasome system > 26S proteasome > 19S regulatory particle > non-ATPase components > regulatory component RPN1
Populus trichocarpa, MapMan bin assignment (PLAZA 5.0)

Identifier: 19.2.5.2.2.1
Parent bin: Protein homeostasis > ubiquitin-proteasome system > 26S proteasome > 19S regulatory particle > non-ATPase components

Genes assigned to this bin (2):
- LOC18106797 (26S proteasome non-ATPase regulatory subunit 2 homolog A)
- LOC7469564 (26S proteasome non-ATPase regulatory subunit 2 homolog A)
